MapMan bin: Solute transport > carrier-mediated transport > MFS superfamily > organic phosphate/glycerol-3-phosphate permease (G3P)
Species: Oryza sativa Japonica Group
Database: MapMan bin assignment (MapMan store resource 541)
Identifier: 24.2.2.8
Parent bin: Solute transport > carrier-mediated transport > MFS superfamily

Genes assigned to this bin (4):
- LOC4330176 (putative glycerol-3-phosphate transporter 4)
- LOC4336618 (putative glycerol-3-phosphate transporter 1)
- LOC4340305 (putative glycerol-3-phosphate transporter 5)
- LOC4344694 (putative glycerol-3-phosphate transporter 1)
